EMBL GEMs Streptomyces aidingensis CGMCC 4 5739: Fatty Acid Metabolism
Organism: Streptomyces aidingensis CGMCC 4 5739
7 reactions and 5 genes.
The model file names no subsystems; reactions are grouped by the subsystem or pathway that their identifiers have in BiGG, VMH, KEGG or MetaCyc, so a group may be only a fragment of its pathway.

- ATP + 9 CoA + 7 FAD + 8 H2O + 8 NAD+ + Octadecenoate (n-C18:1) -> 9 Acetyl-CoA + AMP + 7 FADH2 + 8 H+ + 8 NADH + Diphosphate in the cytosol. FAO10, encoded by WP_093838148.1 and WP_093838149.1 and WP_093840687.1 and WP_093841001.1.
- ATP + 8 CoA + 6 FAD + 7 H2O + Hexadecenoate (n-C16:1) + 7 NAD+ -> 8 Acetyl-CoA + AMP + 6 FADH2 + 7 H+ + 7 NADH + Diphosphate in the cytosol. FAO11, encoded by WP_093838148.1 and WP_093838149.1 and WP_093840687.1 and WP_093841001.1.
- ATP + 8 CoA + 7 FAD + 7 H2O + Hexadecanoate (n-C16:0) + 7 NAD+ -> 8 Acetyl-CoA + AMP + 7 FADH2 + 7 H+ + 7 NADH + Diphosphate in the cytosol. Fatty acid oxidation (n-C16:0), encoded by WP_093838148.1 and WP_093838149.1 and WP_093840687.1 and WP_093841001.1.
- ATP + 9 CoA + 8 FAD + 8 H2O + 8 NAD+ + Octadecanoate (n-C18:0) -> 9 Acetyl-CoA + AMP + 8 FADH2 + 8 H+ + 8 NADH + Diphosphate in the cytosol. Fatty acid oxidation (octadecanoate), encoded by WP_093838148.1 and WP_093838149.1 and WP_093840687.1 and WP_093841001.1.
- Dodecanoate (n-C12:0) + 3 H+ + Malonyl-CoA + 2 NADPH -> CO2 + CoA + H2O + 2 NADP+ + Tetradecanoate (n-C14:0) in the cytosol. Fatty acid synthase  n C140 (EC 2.3.1.85), encoded by WP_093837231.1.
- ATP + 7 CoA + 6 FAD + 6 H2O + 6 NAD+ + Tetradecanoate (n-C14:0) -> 7 Acetyl-CoA + AMP + 6 FADH2 + 6 H+ + 6 NADH + Diphosphate in the cytosol. Fatty acid oxidation (tetradecanoate), encoded by WP_093838148.1 and WP_093838149.1 and WP_093840687.1 and WP_093841001.1.
- 3 H+ + Malonyl-CoA + 2 NADPH + Octadecanoate (n-C18:0) -> CO2 + CoA + H2O + 2 NADP+ + Arachidic acid in the cytosol. FAS200, no gene assigned.

Genes: WP_093838148.1, WP_093838149.1, WP_093840687.1, WP_093841001.1, WP_093837231.1